Lyases: other lyases (EC 4.99) in the metabolic network seed_Opt243277_1 of Vibrio cholerae serotype O1 (strain ATCC 39315 / El Tor Inaba N16961)

- protoheme ferro-lyase (protoporphyrin-forming) (rxn00224): Protoporphyrin + Fe(2+) <=> heme b + 2 H(+) [cytoplasm]. Genes: peg.4114. EC 4.99.1.1
- S-Adenosyl-L-methionine:uroporphyrin-III C-methyltransferase (rxn02056): siroheme + 2 H(+) <=> Fe(2+) + sirohydrochlorin [cytoplasm]. Genes: peg.1348. EC 4.99.1.4
